Organism: Micromonas commoda
Source: MapMan bin assignment (PLAZA 5.0)

Genes assigned to this bin (1):
- MCO10G062

MapMan bin: Chromatin organisation > post-translational histone modification > histone acetylation > NuA4 histone acetyltransferase complex > TINTIN module > methylation reader component MRG
Identifier: 12.3.1.1.3.2
Parent bin: Chromatin organisation > post-translational histone modification > histone acetylation > NuA4 histone acetyltransferase complex > TINTIN module
